Organism: Selaginella moellendorffii
Source: MapMan bin assignment (PLAZA 5.0)

Regulatory protein (1):
SMO347G0417

MapMan bin: Chromatin organisation > organelle machinery > plastid nucleoid-associated activities
Identifier: 12.6.2
Parent bin: Chromatin organisation > organelle machinery
Child terms with annotated genes: Chromatin organisation > organelle machinery > plastid nucleoid-associated activities > regulatory protein (TCP34) (1)
